Fatty acid biosynthesis in Actinoplanes campanulatus

Class: Lipid metabolism. Proteins placed by automatic annotation (unreviewed entries).

Member: beta-ketoacyl-[acyl-carrier-protein] synthase III (EC 2.3.1.180). Genes: fabH (FHR83_007784, A0A7W5API6)
  malonyl-[ACP] + acetyl-CoA + H(+) = 3-oxobutanoyl-[ACP] + CO2 + CoA [RHEA:12080]
Member: beta-ketoacyl-[acyl-carrier-protein] synthase I (EC 2.3.1.41); beta-ketoacyl-[acyl-carrier-protein] synthase II (EC 2.3.1.179). Genes: FHR83_007786 (A0A7W5APJ4)
  a fatty acyl-[ACP] + malonyl-[ACP] + H(+) = a 3-oxoacyl-[ACP] + holo-[ACP] + CO2 [RHEA:22836]
  (9Z)-hexadecenoyl-[ACP] + malonyl-[ACP] + H(+) = 3-oxo-(11Z)-octadecenoyl-[ACP] + holo-[ACP] + CO2 [RHEA:55040]
Other members. Genes: acpP (FHR83_007785, A0A7W5API8)
